Pathway: Galactose metabolism - Hydrogenimonas thermophila
KEGG pathway htm00052
Organism: Hydrogenimonas thermophila (Prokaryotes > Bacteria > Campylobacterota > Hydrogenimonas)
Genes are placed on KEGG's reference pathway by orthology. The organism may not use every step.
Class: Metabolism > Carbohydrate metabolism

Reactions
* UDP-alpha-D-galactose <=> UDP-glucose. UDP-glucose <=> UDP-alpha-D-galactose (R00291, EC 5.1.3.2). Catalysed by UDP-glucose 4-epimerase: galE (RZR91_08820).
* D-Tagatose 6-phosphate <=> D-Tagatose 1,6-bisphosphate. D-Tagatose 6-phosphate + ATP <=> D-Tagatose 1,6-bisphosphate + ADP (R03236, EC 2.7.1.11). Catalysed by 6-phosphofructokinase 1: RZR91_08775.
* D-Tagatose 6-phosphate <=> D-Tagatose 1,6-bisphosphate. CTP + D-Tagatose 6-phosphate <=> CDP + D-Tagatose 1,6-bisphosphate (R03237, EC 2.7.1.11). Catalysed by 6-phosphofructokinase 1: RZR91_08775.
* D-Tagatose 6-phosphate <=> D-Tagatose 1,6-bisphosphate. UTP + D-Tagatose 6-phosphate <=> UDP + D-Tagatose 1,6-bisphosphate (R03238, EC 2.7.1.11). Catalysed by 6-phosphofructokinase 1: RZR91_08775.
* D-Tagatose 6-phosphate <=> D-Tagatose 1,6-bisphosphate. ITP + D-Tagatose 6-phosphate <=> IDP + D-Tagatose 1,6-bisphosphate (R03239, EC 2.7.1.11). Catalysed by 6-phosphofructokinase 1: RZR91_08775.
* D-Glucose 1-phosphate <=> UDP-glucose. UTP + D-Glucose 1-phosphate <=> Diphosphate + UDP-glucose (R00289, EC 2.7.7.9). Catalysed by UTP--glucose-1-phosphate uridylyltransferase: galU (RZR91_01025).
* D-Glucose 1-phosphate <=> alpha-D-Glucose 6-phosphate (R00959, EC 5.4.2.2). Catalysed by phosphomannomutase / phosphoglucomutase: RZR91_05935.
